Pathway: Chloroalkane and chloroalkene degradation - Haloimpatiens sporogenes
KEGG pathway hspg00625
Organism: Haloimpatiens sporogenes (Prokaryotes > Bacteria > Clostridia > Haloimpatiens)
The steps and any description are KEGG's general ones. This genome's genes are matched to them by orthology.
Only part of this genome's gene assignments is listed here.
Class: Metabolism > Xenobiotics biodegradation and metabolism

Reactions
- trans-3-Chloro-2-propene-1-ol => trans-3-Chloroallyl aldehyde. trans-3-Chloro-2-propene-1-ol + NAD+ <=> trans-3-Chloroallyl aldehyde + NADH + H+ (R05233, EC 1.1.1.1). Catalysed by acetaldehyde dehydrogenase / alcohol dehydrogenase: adhE (ACER0A_005860).
- cis-3-Chloro-2-propene-1-ol => cis-3-Chloroallyl aldehyde. cis-3-Chloro-2-propene-1-ol + NAD+ <=> cis-3-Chloroallyl aldehyde + NADH + H+ (R05234, EC 1.1.1.1). Catalysed by acetaldehyde dehydrogenase / alcohol dehydrogenase: adhE.
